Aminobenzoate degradation - Xanthomonas cucurbitae
KEGG pathway xcz00627
Organism: Xanthomonas cucurbitae (Prokaryotes > Bacteria > other Gammaproteobacteria > Xanthomonas)
The steps and any description are KEGG's general ones. This genome's genes are matched to them by orthology.
Only part of this genome's gene assignments is listed here.
Class: Metabolism > Xenobiotics biodegradation and metabolism

## Reactions
- Benzoyl phosphate => Benzoate. Benzoyl phosphate + H2O <=> Benzoate + Orthophosphate (R01421, EC 3.6.1.7). Catalysed by acylphosphatase: EBN15_03615.
- Vanillate => 3,4-Dihydroxybenzoate. Vanillate + Oxygen + NADH + H+ <=> 3,4-Dihydroxybenzoate + NAD+ + H2O + Formaldehyde (R05274, EC 1.14.13.82). Catalysed by vanillate monooxygenase: EBN15_01815.
- 4-Hydroxybenzaldehyde => 4-Hydroxybenzoate. 4-Hydroxybenzaldehyde + NAD+ + H2O <=> 4-Hydroxybenzoate + NADH + H+ (R01293, EC 1.2.1.28). Catalysed by benzaldehyde dehydrogenase (NAD): EBN15_01730.
- Links Ferulate and Feruloyl-CoA. Ferulate + CoA + ATP <=> Feruloyl-CoA + Products of ATP breakdown (R05744, EC 6.2.1.34). Catalysed by trans-feruloyl-CoA synthase: EBN15_03380.
- Benzaldehyde => Benzoate. Benzaldehyde + NAD+ + H2O <=> Benzoate + NADH + H+ (R01419, EC 1.2.1.28). Catalysed by benzaldehyde dehydrogenase (NAD): EBN15_01730.
- Benzamide => Benzoate. Benzamide + H2O <=> Benzoate + Ammonia (R05590, EC 3.5.1.4). Catalysed by amidase: EBN15_03930.

## Other genes on the map
- EBN15_03385: p-hydroxycinnamoyl CoA hydratase/lyase [K18383; EC 4.1.2.61]
